Dimethylallyl diphosphate biosynthesis in Siphonobacter aquaeclarae

Class: Isoprenoid biosynthesis. Proteins placed by automatic annotation (unreviewed entries).

Other members. Genes: SAMN04488090_0828 (A0A1G9K1C3)
